Pyrimidine metabolism - Gluconobacter japonicus
KEGG pathway gjo00240
Organism: Gluconobacter japonicus (Prokaryotes > Bacteria > Alphaproteobacteria > Gluconobacter)
Derived from the reference map by orthology, which does not show that the pathway is active here.
Only part of this genome's gene assignments is listed here.
Class: Metabolism > Nucleotide metabolism

[Pyrimidine deoxyribonucleotide biosynthesis, UDP => dTTP (module M00938, partly present)]
1) UDP => dUDP. Reaction R02018.
2) dUDP <=> dUTP. ATP + dUDP <=> ADP + dUTP (R02331, EC 2.7.4.6). Catalysed by nucleoside-diphosphate kinase: ndk (ACQW08_08325).
3) dUTP => dUMP. dUTP + H2O <=> dUMP + Diphosphate (R02100, EC 3.6.1.23). Catalysed by dUTP diphosphatase: dut (ACQW08_04020).
4) dUMP => dTMP. 5,10-Methylenetetrahydrofolate + dUMP + NADPH + H+ <=> Tetrahydrofolate + dTMP + NADP+ (R06613, EC 2.1.1.148). Catalysed by thymidylate synthase (FAD): thyX (ACQW08_00700).
5) dTMP => dTDP. Reaction R02094.
6) dTDP <=> dTTP. ATP + dTDP <=> ADP + dTTP (R02093, EC 2.7.4.6). Catalysed by nucleoside-diphosphate kinase: ndk.

[Pyrimidine ribonucleotide biosynthesis, UMP => UDP/UTP,CDP/CTP (module M00052, partly present)]
1) UMP <=> UDP. ATP + UMP <=> ADP + UDP (R00158, EC 2.7.4.22). Catalysed by uridylate kinase: pyrH (ACQW08_09250).
2) UDP <=> UTP. ATP + UDP <=> ADP + UTP (R00156, EC 2.7.4.6). Catalysed by nucleoside-diphosphate kinase: ndk.
3) UTP => CTP. Reaction R00571 or R00573.
4) CTP <=> CDP. ATP + CDP <=> ADP + CTP (R00570, EC 2.7.4.6). Catalysed by nucleoside-diphosphate kinase: ndk.

[Further reactions]
  L-Glutamine => Carbamoyl phosphate. 2 ATP + L-Glutamine + HCO3- + H2O <=> 2 ADP + Orthophosphate + L-Glutamate + Carbamoyl phosphate (R00575, EC 6.3.5.5). Catalysed by carbamoyl-phosphate synthase large subunit: carB (ACQW08_02230); carbamoyl-phosphate synthase small subunit: carA (ACQW08_02235).
  Orotidine 5'-phosphate => UMP. Orotidine 5'-phosphate <=> UMP + CO2 (R00965, EC 4.1.1.23). Catalysed by orotidine-5'-phosphate decarboxylase: pyrF (ACQW08_05315).
  Uracil => UMP. UMP + Diphosphate <=> Uracil + 5-Phospho-alpha-D-ribose 1-diphosphate (R00966, EC 2.4.2.9). Catalysed by uracil phosphoribosyltransferase: upp (ACQW08_02200).
  dTTP => dTMP. dTTP + H2O <=> dTMP + Diphosphate (R11323, EC 3.6.1.9). Catalysed by nucleoside triphosphate diphosphatase: mazG (ACQW08_00800).
  UTP => UMP. UTP + H2O <=> UMP + Diphosphate (R00662, EC 3.6.1.9). Catalysed by nucleoside triphosphate diphosphatase: mazG.
  CTP => CMP. CTP + H2O <=> CMP + Diphosphate (R00515, EC 3.6.1.9). Catalysed by nucleoside triphosphate diphosphatase: mazG.
  CMP <=> CDP. ATP + CMP <=> ADP + CDP (R00512, EC 2.7.4.25). Catalysed by CMP/dCMP kinase: ACQW08_10745.
  dCDP <=> dCTP. ATP + dCDP <=> ADP + dCTP (R02326, EC 2.7.4.6). Catalysed by nucleoside-diphosphate kinase: ndk.
  dCMP <=> dCDP. ATP + dCMP <=> ADP + dCDP (R01665, EC 2.7.4.25). Catalysed by CMP/dCMP kinase: ACQW08_10745.
  2'-Deoxy-5-hydroxymethylcytidine-5'-diphosphate => 2'-Deoxy-5-hydroxymethylcytidine-5'-triphosphate. 2'-Deoxy-5-hydroxymethylcytidine-5'-diphosphate + ATP <=> 2'-Deoxy-5-hydroxymethylcytidine-5'-triphosphate + ADP (R00139, EC 2.7.4.6). Catalysed by nucleoside-diphosphate kinase: ndk.
  dCTP => dUTP. dCTP + H2O <=> dUTP + Ammonia (R02325, EC 3.5.4.13). Catalysed by dCTP deaminase: dcd (ACQW08_13540).
